A KEGG organism pathway
Organism: Lagenorhynchus albirostris (white-beaked dolphin) (Eukaryotes > Animals > Mammals > Artiodactyla)
Genes are placed on KEGG's reference pathway by orthology. The organism may not use every step.

## Interactions and regulation (reference wiring, genes placed by orthology)
  IL2 group (IL2, IL4, IL7, IL9, IL15, IL21, TSLP) activates the complex of IL2RA group (IL2RA, IL2RB, IL2RG, IL4R, IL7R, IL15RA, IL21R, CRLF2, 132505924 [IL9R]) + JAK1/JAK3.
  The complex of IL2RA group + JAK1/JAK3 activates STAT1 group (STAT1, STAT3, STAT5A, STAT5B, STAT6) by phosphorylation.
  STAT1 group changes state to STAT1 group.
  STAT1 group induces expression of CISH, SOCS1 group (SOCS1, SOCS2, SOCS3, SOCS4, SOCS5, SOCS6, SOCS7), BCL2, BCL2L1, MCL1/132528895 [MCL1], PIM1/132505763 [PIM1], MYC, CCND1/CCND2/CCND3, CDKN1A, AOX1/132521513 [AOX] and GFAP.
  CISH inhibits STAT1 group, STAT5A/STAT5B, STAT1/STAT3/STAT6, STAT3, STAT3/STAT4, STAT3/STAT5A/STAT5B, STAT1/STAT2 and STAT1/STAT3.
  STAT3 changes state to STAT3.
  STAT3 induces expression of CISH, SOCS1 group, BCL2, BCL2L1, MCL1/132528895 [MCL1], PIM1/132505763 [PIM1], MYC, CCND1/CCND2/CCND3, CDKN1A, AOX1/132521513 [AOX] and GFAP.
  SOCS1 group inhibits JAK1/JAK3, JAK2, the complex of JAK1/JAK2 + TYK2, the complex of JAK1/JAK3 + TYK2, the complex of JAK2 + TYK2, the complex of JAK1 + TYK2 and JAK1/JAK2.
  JAK1/JAK3 activates PTPN11/132515353 [PTPN11] and PIK3CD group (PIK3CD, PIK3CB, PIK3CA, PIK3R3, PIK3R1, PIK3R2) by phosphorylation.
  PIK3CD group indirectly activates AKT3/AKT2/AKT1.
  AKT3/AKT2/AKT1 indirectly activates MTOR.
  The complex of JAK1/JAK3 + TYK2 activates PTPN11/132515353 [PTPN11] and PIK3CD group by phosphorylation.
  The complex of JAK1/JAK2 + TYK2 activates PTPN11/132515353 [PTPN11] and PIK3CD group by phosphorylation.
  JAK2 activates PTPN11/132515353 [PTPN11] and PIK3CD group by phosphorylation.
  The complex of JAK1 + TYK2 activates PTPN11/132515353 [PTPN11] and PIK3CD group by phosphorylation.
  The complex of JAK2 + TYK2 activates PTPN11/132515353 [PTPN11] and PIK3CD group by phosphorylation.
  JAK1/JAK2 activates PTPN11/132515353 [PTPN11] and PIK3CD group by phosphorylation.
  STAT1/STAT3/STAT6 changes state to STAT1/STAT3/STAT6.
  STAT1/STAT3/STAT6 induces expression of CISH, SOCS1 group, BCL2, BCL2L1, MCL1/132528895 [MCL1], PIM1/132505763 [PIM1], MYC, CCND1/CCND2/CCND3, CDKN1A, AOX1/132521513 [AOX] and GFAP.
  STAT5A/STAT5B changes state to STAT5A/STAT5B.
  STAT5A/STAT5B induces expression of CISH, SOCS1 group, BCL2, BCL2L1, MCL1/132528895 [MCL1], PIM1/132505763 [PIM1], MYC, CCND1/CCND2/CCND3, CDKN1A, AOX1/132521513 [AOX] and GFAP.
  STAT1/STAT2 changes state to STAT1/STAT2.
  STAT1/STAT2 induces expression of CISH, SOCS1 group, BCL2, BCL2L1, MCL1/132528895 [MCL1], PIM1/132505763 [PIM1], MYC, CCND1/CCND2/CCND3, CDKN1A, AOX1/132521513 [AOX] and GFAP.
  STAT3/STAT5A/STAT5B changes state to STAT3/STAT5A/STAT5B.
  STAT3/STAT5A/STAT5B induces expression of CISH, SOCS1 group, BCL2, BCL2L1, MCL1/132528895 [MCL1], PIM1/132505763 [PIM1], MYC, CCND1/CCND2/CCND3, CDKN1A, AOX1/132521513 [AOX] and GFAP.
  STAT3/STAT4 changes state to STAT3/STAT4.
  STAT3/STAT4 induces expression of CISH, SOCS1 group, BCL2, BCL2L1, MCL1/132528895 [MCL1], PIM1/132505763 [PIM1], MYC, CCND1/CCND2/CCND3, CDKN1A, AOX1/132521513 [AOX] and GFAP.
  STAT1/STAT3 changes state to STAT1/STAT3.
  STAT1/STAT3 induces expression of CISH, SOCS1 group, BCL2, BCL2L1, MCL1/132528895 [MCL1], PIM1/132505763 [PIM1], MYC, CCND1/CCND2/CCND3, CDKN1A, AOX1/132521513 [AOX] and GFAP.
  STAT1/STAT3 changes state to STAT1/STAT3.
  STAT1/STAT3 induces expression of CISH, SOCS1 group, BCL2, BCL2L1, MCL1/132528895 [MCL1], PIM1/132505763 [PIM1], MYC, CCND1/CCND2/CCND3, CDKN1A, AOX1/132521513 [AOX] and GFAP.
  PTPN2/132526463 [PTPN2] inhibits JAK1/JAK3, JAK2, the complex of JAK1/JAK2 + TYK2, the complex of JAK1/JAK3 + TYK2, the complex of JAK2 + TYK2, the complex of JAK1 + TYK2 and JAK1/JAK2 by dephosphorylation.
  PTPN6 inhibits JAK1/JAK3, JAK2, the complex of JAK1/JAK2 + TYK2, the complex of JAK1/JAK3 + TYK2, the complex of JAK2 + TYK2, the complex of JAK1 + TYK2 and JAK1/JAK2 by dephosphorylation.
  STAM2/STAM activates JAK1/JAK3, JAK2, the complex of JAK1/JAK2 + TYK2, the complex of JAK1/JAK3 + TYK2, the complex of JAK2 + TYK2, the complex of JAK1 + TYK2 and JAK1/JAK2.
  IL5/CSF2/132517895 [IL3] activates the complex of JAK2 + IL3RA group (IL3RA, IL5RA, CSF2RA, CSF2RB).
  The complex of JAK2 + IL3RA group activates STAT5A/STAT5B by phosphorylation.
  IL6 group (IL6, IL11, IL13, IL27, OSM, LIF, CNTF, CTF1, CLCF1, 132506284 [CTF2]) activates the complex of JAK1/JAK2 + IL4R group (IL4R, IL6R, IL6ST, IL11RA, IL13RA1, IL13RA2, IL31RA, OSMR, CNTFR) + TYK2.
  The complex of JAK1/JAK2 + IL4R group + TYK2 activates STAT1/STAT3/STAT6 by phosphorylation.
  IL10 group (IL10, IL19, IL22, IL20, IL24, IL26) activates the complex of IL10RA group (IL10RA, IL10RB, IL20RA, IL20RB, IL22RA1, IL22RA2) + JAK1/JAK3 + TYK2.
  The complex of IL10RA group + JAK1/JAK3 + TYK2 activates STAT3 by phosphorylation.
  PTPN2/132526463 [PTPN2] inhibits STAT1 group, STAT5A/STAT5B, STAT1/STAT3/STAT6, STAT3, STAT3/STAT4, STAT3/STAT5A/STAT5B, STAT1/STAT2 and STAT1/STAT3 by dephosphorylation.
  PIAS1 group (PIAS1, PIAS2, PIAS3, PIAS4) inhibits STAT1 group, STAT5A/STAT5B, STAT1/STAT3/STAT6, STAT3, STAT3/STAT4, STAT3/STAT5A/STAT5B, STAT1/STAT2 and STAT1/STAT3.
  IL12A/IL12B/IL23A activates the complex of JAK2 + IL12RB1/IL12RB2/IL23R + TYK2.
  The complex of JAK2 + IL12RB1/IL12RB2/IL23R + TYK2 activates STAT3/STAT4 by phosphorylation.
  EPO group (EPO, PRL, THPO, CSF3, LEP, 132510736 [GH]) activates the complex of JAK2 + EPOR group (EPOR, GHR, PRLR, MPL, CSF3R, LEPR).
  The complex of JAK2 + EPOR group activates STAT3/STAT5A/STAT5B by phosphorylation.
  IFNB1 group (IFNB1, IFNE, IFNK, 132522930 [IFNA], 132523670 [IFNA], 132523675 [IFNA], 132523677 [IFNA], 132523688 [IFNA]) activates the complex of JAK1 + IFNAR1 group (IFNAR1, IFNAR2, IFNLR1, IL10RB) + TYK2.
  The complex of JAK1 + IFNAR1 group + TYK2 activates STAT1/STAT2 by phosphorylation.
  CREBBP/EP300 activates STAT1 group, STAT5A/STAT5B, STAT1/STAT3/STAT6, STAT3, STAT3/STAT4, STAT3/STAT5A/STAT5B, STAT1/STAT2 and STAT1/STAT3.
  FHL1 ubiquitinates STAT1 group, STAT5A/STAT5B, STAT1/STAT3/STAT6, STAT3, STAT3/STAT4, STAT3/STAT5A/STAT5B, STAT1/STAT2 and STAT1/STAT3.
  IFNG activates the complex of JAK1/JAK2 + IFNGR1/IFNGR2.
  The complex of JAK1/JAK2 + IFNGR1/IFNGR2 activates STAT1/STAT3 by phosphorylation.
  EGF/PDGFA/PDGFB activates the complex of JAK1/JAK2 + EGFR/PDGFRA/PDGFRB.
  The complex of JAK1/JAK2 + EGFR/PDGFRA/PDGFRB activates STAT1/STAT3 by phosphorylation.
  IRF9 binds STAT1/STAT2.
  The complex of GRB2 + PTPN11/132515353 [PTPN11] activates SOS2/SOS1.
  SOS2/SOS1 activates HRAS/132518481 [HRAS].
  HRAS/132518481 [HRAS] activates RAF1.

## Genes
  132521513: aldehyde oxidase [K00157; EC 1.2.3.1]
  AOX1 (132522183): aldehyde oxidase [K00157; EC 1.2.3.1]
  PIK3CD (132515254): phosphatidylinositol-4,5-bisphosphate 3-kinase catalytic subunit alpha/beta/delta [K00922; EC 2.7.1.153]
  PIK3CB (132520904): phosphatidylinositol-4,5-bisphosphate 3-kinase catalytic subunit alpha/beta/delta [K00922; EC 2.7.1.153]
  PIK3CA (132521007): phosphatidylinositol-4,5-bisphosphate 3-kinase catalytic subunit alpha/beta/delta [K00922; EC 2.7.1.153]
  BCL2 (132532330): (RefSeq) apoptosis regulator Bcl-2 isoform X1 [K02161]
  MCL1 (132514394): myeloid leukemia cell differntiation protein MCL-1 [K02539]
  132528895: myeloid leukemia cell differntiation protein MCL-1 [K02539]
  PIK3R3 (132514819): phosphoinositide-3-kinase regulatory subunit alpha/beta/delta [K02649]
  PIK3R1 (132516864): phosphoinositide-3-kinase regulatory subunit alpha/beta/delta [K02649]
  PIK3R2 (132517475): phosphoinositide-3-kinase regulatory subunit alpha/beta/delta [K02649]
  132518481: GTPase HRas [K02833]
  HRAS (132525489): GTPase HRas [K02833]
  SOS2 (132516433): son of sevenless [K03099]
  SOS1 (132531041): son of sevenless [K03099]
  EGF (132519463): epidermal growth factor [K04357]
  PDGFA (132505226): platelet-derived growth factor subunit A [K04359]
  EGFR (132524903): epidermal growth factor receptor [K04361; EC 2.7.10.1]
  PDGFRA (132519840): platelet-derived growth factor receptor alpha [K04363; EC 2.7.10.1]
  GRB2 (132511727): growth factor receptor-bound protein 2 [K04364]
  RAF1 (132526780): RAF proto-oncogene serine/threonine-protein kinase [K04366; EC 2.7.11.1]
  MYC (132507886): Myc proto-oncogene protein [K04377]
  JAK2 (132523624): Janus kinase 2 [K04447; EC 2.7.10.2]
  AKT3 (132508501): RAC serine/threonine-protein kinase [K04456; EC 2.7.11.1]
  AKT2 (132510312): RAC serine/threonine-protein kinase [K04456; EC 2.7.11.1]
  AKT1 (132520052): RAC serine/threonine-protein kinase [K04456; EC 2.7.11.1]
  CREBBP (132506391): E1A/CREB-binding protein [K04498; EC 2.3.1.48]
  EP300 (132528630): E1A/CREB-binding protein [K04498; EC 2.3.1.48]
  CCND1 (132525539): G1/S-specific cyclin-D1 [K04503]
  BCL2L1 (132506110): (RefSeq) bcl-2-like protein 1 isoform X1 [K04570]
  IFNG (132528748): interferon gamma [K04687]
  STAT3 (132511749): signal transducer and activator of transcription 3 [K04692]
  IRF9 (132517546): interferon regulatory factor 9 [K04693]
  SOCS1 (132505458): suppressor of cytokine signaling 1 [K04694]
  SOCS2 (132529062): suppressor of cytokine signaling 2 [K04695]
  SOCS3 (132510856): suppressor of cytokine signaling 3 [K04696]
  SOCS4 (132515917): suppressor of cytokine signaling 4 [K04697]
  SOCS5 (132531192): suppressor of cytokine signaling 5 [K04698]
  SOCS6 (132503920): suppressor of cytokine signaling 6/7 [K04699]
  SOCS7 (132511164): suppressor of cytokine signaling 6/7 [K04699]
  CISH (132526974): cytokine inducible SH2-containing protein [K04701]
  132505763: proto-oncogene serine/threonine-protein kinase Pim-1 [K04702; EC 2.7.11.1]
  PIM1 (132527300): proto-oncogene serine/threonine-protein kinase Pim-1 [K04702; EC 2.7.11.1]
  STAM2 (132522377): signal transducing adaptor molecule [K04705]
  STAM (132527266): signal transducing adaptor molecule [K04705]
  PIAS1 (132522408): E3 SUMO-protein ligase PIAS1 [K04706; EC 2.3.2.-]
  132517895: interleukin 3 [K04736]
  IL3RA (132513933): interleukin 3 receptor alpha [K04737]
  CSF2RB (132529016): cytokine receptor common subunit beta [K04738]
  IL6R (132513386): interleukin 6 receptor [K05055]
  IL11RA (132523739): interleukin 11 receptor alpha [K05056]
  OSMR (132518863): oncostatin M receptor [K05057]
  CNTFR (132523736): ciliary neurotrophic factor receptor [K05059]
  IL6ST (132516824): interleukin 6 signal transducer [K05060]
  CSF3R (132516276): granulocyte colony-stimulating factor receptor [K05061]
  LEPR (132516138): leptin receptor [K05062]
  IL12RB1 (132518662): interleukin 12 receptor beta-1 [K05063]
  IL12RB2 (132514706): interleukin 12 receptor beta-2 [K05064]
  IL23R (132516133): interleukin 23 receptor [K05065]
  CSF2RA (132513303): granulocyte-macrophage colony-stimulating factor receptor alpha [K05066]
  IL5RA (132527697): interleukin 5 receptor alpha [K05067]
  IL2RA (132504031): interleukin 2 receptor alpha [K05068]
  IL2RB (132528832): interleukin 2 receptor beta [K05069]
  IL2RG (132513528): interleukin 2 receptor gamma [K05070]
  IL4R (132504734): interleukin 4 receptor [K05071]
  IL7R (132518005): interleukin 7 receptor [K05072]
  132505924: interleukin 9 receptor [K05073]
  IL15RA (132526010): interleukin 15 receptor alpha [K05074]
  IL21R (132505477): interleukin 21 receptor [K05075]
  IL13RA1 (132512930): interleukin 13 receptor alpha-1 [K05076]
  IL13RA2 (132513883): interleukin 13 receptor alpha-2 [K05077]
  CRLF2 (132513230): thymic stromal-derived lymphopoietin receptor [K05078]
  EPOR (132518687): erythropoietin receptor [K05079]
  GHR (132516796): growth hormone receptor [K05080]
  PRLR (132518852): prolactin receptor [K05081]
  MPL (132514865): thrombopoietin receptor [K05082]
  PDGFRB (132517209): platelet-derived growth factor receptor beta [K05089; EC 2.7.10.1]
  IFNAR1 (132521308): interferon receptor 1 [K05130]
  IFNAR2 (132521306): interferon receptor 2 [K05131]
  IFNGR1 (132530701): interferon gamma receptor 1 [K05132]
  IFNGR2 (132521311): interferon gamma receptor 2 [K05133]
  IL10RA (132526342): interleukin 10 receptor alpha [K05134]
  IL10RB (132521307): interleukin 10 receptor beta [K05135]
  IL20RA (132530373): interleukin 20 receptor alpha [K05136]
  IL20RB (132520918): interleukin 20 receptor beta [K05137]
  IL22RA1 (132516335): interleukin 22 receptor alpha 1 [K05138]
  IL22RA2 (132530447): interleukin 22 receptor alpha 2 [K05139]
  IFNLR1 (132515115): interferon lambda receptor 1 [K05140]
  IL6 (132524295): interleukin 6 [K05405]
  IL12A (132520455): interleukin 12A [K05406]
  132522930: interferon alpha-1-like [K05414]
  132523670: interferon alpha-3-like [K05414]
  132523675: interferon alpha-1-like [K05414]
  132523677: interferon alpha-4-like [K05414]
  132523688: interferon alpha-3-like [K05414]
  IFNB1 (132522916): interferon beta [K05415]
  IL11 (132510198): interleukin 11 [K05417]
  OSM (132504421): oncostatin-M [K05418]
  LIF (132504176): leukemia inhibitory factor [K05419]
  CNTF (132525776): ciliary neurotrophic factor [K05420]
  CLCF1 (132525576): cardiotrophin-like cytokine factor 1 [K05421]
  CTF1 (132505367): cardiotrophin 1 [K05422]
  CSF3 (132510835): granulocyte colony-stimulating factor [K05423]
  LEP (132524138): leptin [K05424]
  IL12B (132518551): interleukin 12B [K05425]
  IL23A (132529414): interleukin 23 subunit alpha [K05426]
  CSF2 (132518229): granulocyte-macrophage colony-stimulating factor [K05427]
  IL5 (132518231): interleukin 5 [K05428]
  IL2 (132519498): interleukin 2 [K05429]
  IL4 (132518235): interleukin 4 [K05430]
  IL7 (132508120): interleukin 7 [K05431]
  IL9 (132518255): interleukin 9 [K05432]
  IL15 (132519206): interleukin 15 [K05433]
  IL21 (132519139): interleukin 21 [K05434]
  IL13 (132518234): interleukin 13 [K05435]
  TSLP (132518357): thymic stromal lymphopoietin [K05436]
  EPO (132505544): erythropoietin [K05437]
  132510736: growth hormone [K05438]
  PRL (132528221): prolactin [K05439]
  IFNK (132522949): interferon kappa [K05441]
  IFNE (132523685): interferon epsilon [K05442]
  IL10 (132515754): interleukin 10 [K05443]
  IL19 (132515755): interleukin 19 [K05444]
  IL22 (132529094): interleukin 22 [K05445]
  IL26 (132529146): interleukin 26 [K05446]
  GFAP (132511315): glial fibrillary acidic protein [K05640]
  PTPN6 (132529179): (RefSeq) tyrosine-protein phosphatase non-receptor type 6 [K05697; EC 3.1.3.48]
  CDKN1A (132527291): cyclin-dependent kinase inhibitor 1A [K06625]
  THPO (132521048): thrombopoietin [K06854]
  MTOR (132515236): serine/threonine-protein kinase mTOR [K07203; EC 2.7.11.1]
  132515353: tyrosine-protein phosphatase non-receptor type 11-like [K07293; EC 3.1.3.48]
  PTPN11 (132532172): (RefSeq) tyrosine-protein phosphatase non-receptor type 11 isoform X1 [K07293; EC 3.1.3.48]
  CCND2 (132530070): G1/S-specific cyclin-D2 [K10151]
  CCND3 (132527331): G1/S-specific cyclin-D3 [K10152]
  JAK1 (132514721): Janus kinase 1 [K11217; EC 2.7.10.2]
  JAK3 (132517468): Janus kinase 3 [K11218; EC 2.7.10.2]
  TYK2 (132517635): non-receptor tyrosine-protein kinase TYK2 [K11219; EC 2.7.10.2]
  STAT1 (132522212): signal transducer and activator of transcription 1 [K11220]
  STAT2 (132529413): signal transducer and activator of transcription 2 [K11221]
  STAT4 (132522210): signal transducer and activator of transcription 4 [K11222]
  STAT5A (132510667): signal transducer and activator of transcription 5A [K11223]
  STAT5B (132511567): signal transducer and activator of transcription 5B [K11224]
  STAT6 (132529395): signal transducer and activator of transcription 6 [K11225]
  FHL1 (132512956): four and a half LIM domains protein 1 [K14365]
  PIAS2 (132504449): E3 SUMO-protein ligase PIAS2 [K16063; EC 2.3.2.-]
  PIAS3 (132514440): E3 SUMO-protein ligase PIAS3 [K16064; EC 2.3.2.-]
  PIAS4 (132517755): E3 SUMO-protein ligase PIAS4 [K16065; EC 2.3.2.27]
  PDGFB (132528641): platelet-derived growth factor subunit B [K17386]
  132526463: tyrosine-protein phosphatase non-receptor type 2-like [K18026; EC 3.1.3.48]
  PTPN2 (132532094): (RefSeq) tyrosine-protein phosphatase non-receptor type 2 isoform X1 [K18026; EC 3.1.3.48]
  IL27 (132506278): interleukin 27 subunit alpha [K22629]
  IL31RA (132518309): interleukin 31 receptor subunit alpha [K22630]
  IL20 (132515390): interleukin 20 [K22667]
  IL24 (132515756): interleukin 24 [K22668]
  132506284: cardiotrophin 2 [K24382]

This pathway is JAK-STAT signaling pathway - Lagenorhynchus albirostris (white-beaked dolphin).
KEGG pathway lalb04630
Class: Environmental Information Processing > Signal transduction

The Janus kinase/signal transducers and activators of transcription (JAK/STAT) pathway is one of a handful of pleiotropic cascades used to transduce a multitude of signals for development and homeostasis in animals, from humans to flies. In mammals, the JAK/STAT pathway is the principal signaling mechanism for a wide array of cytokines and growth factors. Following the binding of cytokines to their cognate receptor, STATs are activated by members of the JAK family of tyrosine kinases. Once activated, they dimerize and translocate to the nucleus and modulate the expression of target genes. In addition to the activation of STATs, JAKs mediate the recruitment of other molecules such as the MAP kinases, PI3 kinase etc. These molecules process downstream signals via the Ras-Raf-MAP kinase and PI3 kinase pathways which results in the activation of additional transcription factors.
